Pyridoxal 5'-phosphate biosynthesis in Nakamurella alba

Class: Cofactor biosynthesis. Proteins placed by automatic annotation (unreviewed entries).

Member: pyridoxal 5'-phosphate synthase (glutamine hydrolyzing) (EC 4.3.3.6). Genes: pdxS (GIS00_20760, A0A7K1FQF9)
  aldehydo-D-ribose 5-phosphate + D-glyceraldehyde 3-phosphate + L-glutamine = pyridoxal 5'-phosphate + L-glutamate + phosphate + 3 H2O + H(+) [RHEA:31507]
Member: pyridoxal 5'-phosphate synthase (glutamine hydrolyzing) (EC 4.3.3.6); glutaminase (EC 3.5.1.2). Genes: pdxT (GIS00_20725, A0A7K1FSJ5)
  aldehydo-D-ribose 5-phosphate + D-glyceraldehyde 3-phosphate + L-glutamine = pyridoxal 5'-phosphate + L-glutamate + phosphate + 3 H2O + H(+) [RHEA:31507]
  L-glutamine + H2O = L-glutamate + NH4(+) [RHEA:15889]
